# Cobalamin transport and metabolism - Nematolebias whitei (Rio pearlfish)
KEGG pathway nwh04980
Organism: Nematolebias whitei (Rio pearlfish) (Eukaryotes > Animals > Fishes > other Teleostei)
Genes are placed on KEGG's reference pathway by orthology. The organism may not use every step.
Class: Organismal Systems > Digestive system

Interactions and regulation (reference wiring, genes placed by orthology):
znf143b binds hcfc1a.
znf143b is linked to thap11 (relation type not given).
hcfc1a induces expression of mmachc.
mmab activates Cob(II)alamin by binding.
Cobamide coenzyme activates mmut.
Cobamide coenzyme binds mmaa.
mmaa binds mmut.
tcn2 binds Cyanocobalamin/Methylcobalamin/Cobamide coenzyme.
tcn2 dissociates from Cyanocobalamin/Methylcobalamin/Cobamide coenzyme.
Hydroxocobalamin/Cyanocobalamin/Methylcobalamin activates mmachc by binding.
Cob(II)alamin binds mmadhcb/mmadhca.
Cob(II)alamin activates mmadhcb/mmadhca by binding.
mmadhcb/mmadhca changes state to Cob(II)alamin.
[Methionine synthase]-cob(II)alamin activates mtrr by binding.

Genes:
mtr (119424108): methionine synthase [K00548; EC 2.1.1.13]
mtrr (119426553): methionine synthase reductase [K00597; EC 1.16.1.8]
mmab (119413387): corrinoid adenosyltransferase [K00798; EC 2.5.1.17]
mmut (119418073): methylmalonyl-CoA mutase, mitochondrial [K01847; EC 5.4.99.2]
abcd4 (119417897): ATP-binding cassette sub-family D member 4 [K05678; EC 7.6.2.8]
mmaa (119423145): GTPase [K07588; EC 3.6.5.-]
prdx1 (119415021): peroxiredoxin-1 [K13279; EC 1.11.1.24]
prdx2 (119422354): peroxiredoxin-2 [K13279; EC 1.11.1.24]
lmbrd1 (119426038): LMBR1 domain-containing protein 1 [K14617]
mmachc (119407999): cyanocobalamin reductase \/ alkylcobalamin dealkylase [K14618; EC 1.16.1.6, 2.5.1.151]
tcn2 (119413356): transcobalamin-2 [K14619]
hcfc1a (119411736): host cell factor 1a [K14966]
znf143b (119415432): zinc finger protein 143/76 [K20828]
thap11 (119422628): THAP domain-containing protein 11 [K23211]
mmadhcb (119408606): cobalamin trafficking protein CblD [K26006]
mmadhca (119428819): cobalamin trafficking protein CblD [K26006]
